IMP biosynthesis via de novo pathway in Zootermopsis nevadensis

Class: Purine metabolism. Proteins placed by automatic annotation (unreviewed entries).

Sub-pathway: 5-amino-1-(5-phospho-D-ribosyl)imidazole from N(2)-formyl-N(1)-(5-phospho-D-ribosyl)glycinamide
Step 1 of 2: phosphoribosylformylglycinamidine synthase (EC 6.3.5.3). Genes: L798_09320 (A0A067R9T8)
  N(2)-formyl-N(1)-(5-phospho-beta-D-ribosyl)glycinamide + L-glutamine + ATP + H2O = 2-formamido-N(1)-(5-O-phospho-beta-D-ribosyl)acetamidine + L-glutamate + ADP + phosphate + H(+) [RHEA:17129]
Step 2 of 2: phosphoribosylformylglycinamidine cyclo-ligase (EC 6.3.3.1); phosphoribosylamine--glycine ligase (EC 6.3.4.13); phosphoribosylglycinamide formyltransferase 1 (EC 2.1.2.2). Genes: L798_13487 (A0A067QRN2)
  2-formamido-N(1)-(5-O-phospho-beta-D-ribosyl)acetamidine + ATP = 5-amino-1-(5-phospho-beta-D-ribosyl)imidazole + ADP + phosphate + H(+) [RHEA:23032]
  5-phospho-beta-D-ribosylamine + glycine + ATP = N(1)-(5-phospho-beta-D-ribosyl)glycinamide + ADP + phosphate + H(+) [RHEA:17453]
  N(1)-(5-phospho-beta-D-ribosyl)glycinamide + (6R)-10-formyltetrahydrofolate = N(2)-formyl-N(1)-(5-phospho-beta-D-ribosyl)glycinamide + (6S)-5,6,7,8-tetrahydrofolate + H(+) [RHEA:15053]

Sub-pathway: 5-amino-1-(5-phospho-D-ribosyl)imidazole-4-carboxamide from 5-amino-1-(5-phospho-D-ribosyl)imidazole-4-carboxylate
Step 2 of 2: adenylosuccinate lyase (EC 4.3.2.2). Genes: L798_15312 (A0A067QVV5)
  N(6)-(1,2-dicarboxyethyl)-AMP = fumarate + AMP [RHEA:16853]
  (2S)-2-[5-amino-1-(5-phospho-beta-D-ribosyl)imidazole-4-carboxamido]succinate = 5-amino-1-(5-phospho-beta-D-ribosyl)imidazole-4-carboxamide + fumarate [RHEA:23920]

Sub-pathway: IMP from 5-formamido-1-(5-phospho-D-ribosyl)imidazole-4-carboxamide
Step 1 of 1: IMP cyclohydrolase (EC 3.5.4.10); phosphoribosylaminoimidazolecarboxamide formyltransferase (EC 2.1.2.3). Genes: L798_05991 (A0A067R8I0)
  IMP + H2O = 5-formamido-1-(5-phospho-D-ribosyl)imidazole-4-carboxamide [RHEA:18445]
  (6R)-10-formyltetrahydrofolate + 5-amino-1-(5-phospho-beta-D-ribosyl)imidazole-4-carboxamide = 5-formamido-1-(5-phospho-D-ribosyl)imidazole-4-carboxamide + (6S)-5,6,7,8-tetrahydrofolate [RHEA:22192]
  10-formyldihydrofolate + 5-amino-1-(5-phospho-beta-D-ribosyl)imidazole-4-carboxamide = 5-formamido-1-(5-phospho-D-ribosyl)imidazole-4-carboxamide + 7,8-dihydrofolate [RHEA:59144]

Sub-pathway: N(1)-(5-phospho-D-ribosyl)glycinamide from 5-phospho-alpha-D-ribose 1-diphosphate
Step 1 of 2: amidophosphoribosyltransferase (EC 2.4.2.14). Genes: L798_00398 (A0A067QL93)
  5-phospho-beta-D-ribosylamine + L-glutamate + diphosphate = 5-phospho-alpha-D-ribose 1-diphosphate + L-glutamine + H2O [RHEA:14905]

Not placed at a step:
Other members. Genes: L798_00399 (A0A067QNC4)
